Organism: Manihot esculenta
Source: MapMan bin assignment (MapMan store resource 540)

Genes assigned to this bin (2):
- LOC110626887 (succinate--CoA ligase [ADP-forming] subunit alpha, mitochondrial)
- manes.04g055900

MapMan bin: Cellular respiration > tricarboxylic acid cycle > succinyl-CoA ligase heterodimer > subunit alpha
Identifier: 2.3.5.1
Parent bin: Cellular respiration > tricarboxylic acid cycle > succinyl-CoA ligase heterodimer
